Myo-inositol biosynthesis in Penicillium arizonense

Class: Polyol metabolism. Proteins placed by automatic annotation (unreviewed entries).

Sub-pathway: myo-inositol from D-glucose 6-phosphate
Step 1 of 2: inositol-3-phosphate synthase (EC 5.5.1.4). Genes: PENARI_c004G10716 (A0A1F5LR99)
  D-glucose 6-phosphate = 1D-myo-inositol 3-phosphate [RHEA:10716]
Step 2 of 2: inositol-phosphate phosphatase (EC 3.1.3.25). Genes: PENARI_c005G07303 (A0A1F5LPC1), PENARI_c003G12283 (A0A1F5LUY6)
  a myo-inositol phosphate + H2O = myo-inositol + phosphate [RHEA:24056]
